MapMan bin: Protein biosynthesis > organelle machinery > mitochondrial ribosome biogenesis > small ribosomal subunit proteome > component mS83
Species: Chenopodium quinoa
Database: MapMan bin assignment (MapMan store resource 546)
Identifier: 17.6.1.3.33
Parent bin: Protein biosynthesis > organelle machinery > mitochondrial ribosome biogenesis > small ribosomal subunit proteome

Genes assigned to this bin (2):
- aur62043783-ra
- aur62040732-ra
